One subsystem of EMBL GEMs Actinomadura formosensis NBRC 14204, a genome-scale metabolic model of Actinomadura formosensis NBRC 14204: 3 reactions and 2 genes.
The model file names no subsystems; reactions are grouped by the subsystem or pathway that their identifiers have in BiGG, VMH, KEGG or MetaCyc, so a group may be only a fragment of its pathway.

1. MSHAMID
   H2O + Bimane conjugated mycothiol (mtb) => 1D-myo-inositol 2-deoxy-D-glucopyranoside + Acetyl-cystine-bimane  (cytosol)
   Genes: WP_067799008.1

2. Mycothiol synthase
   Acetyl-CoA + Cys-1D-myo-inositol 2-deoxy-D-glucopyranoside => CoA + Mycothiol (reduced)  (cytosol)
   Genes: WP_067792859.1

3. Metanesulfonate reductase  NADPH2, EC 1.8.2.2
   3 H2O + 3 NADP+ + Methanethiol <=> 4 H+ + Methanesulfonate + 3 NADPH  (cytosol)

Subsystem: Sulfur metabolism